One subsystem of AGORA2 Paenibacillus phocaensis DSM 101777, a genome-scale metabolic model of Paenibacillus phocaensis DSM 101777, version 2.01: 23 reactions and 26 genes.
Reactions are grouped by the subsystem they have in other AGORA2 strains.

- 8 H2O + starch, structure 1 (1,6-{7[1,4-Glc], 4[1,4-Glc]}) -> 8 D-glucose + starch, structure 2 (1,6-{2[1,4-Glc], [1,4-Glc]}) in the extracellular. Alpha-Amylase, Extracellular (Strch1 -> Strch2), no gene assigned.
- H2O + starch, structure 2 (1,6-{2[1,4-Glc], [1,4-Glc]}) -> D-glucose + Maltose in the extracellular. Oligo-1, 6-Glucosidase (Strch2 ->Strch3), Extracellular, no gene assigned.
- glycogen, structure 2 (glycogenin-1,6-{7[1,4-Glc], 4[1,4-Glc]}) + 8 H2O -> 8 D-glucose + glycogen, structure 4 (glycogenin-1,6-{2[1,4-Glc], [1,4-Glc]}) in the extracellular. Alpha-Amylase, Extracellular (Glygn2 -> Glygn4), no gene assigned.
- glycogen, structure 4 (glycogenin-1,6-{2[1,4-Glc], [1,4-Glc]}) + H2O -> D-glucose + glycogen, structure 5 (glycogenin-2[1,4-Glc]) in the extracellular. Oligo-1, 6-Glucosidase (Glygn4 -> Glygn5), Extracellular, no gene assigned.
- glycogen, structure 5 (glycogenin-2[1,4-Glc]) + H2O -> Tyr-194 of apo-glycogenin protein (primer for glycogen synthesis) + Maltose in the extracellular. Glucoamylase, Extracellular (Glygn5 -> Malt), no gene assigned.
- cellobiose + H2O -> 2 D-glucose in the cytoplasm. 1,4-beta-D-Glucan glucohydrolase (EC 3.2.1.21), encoded by BN3795_RS01515 or BN3795_RS18950 or BN3795_RS11040 or BN3795_RS19145 or BN3795_RS16155 or BN3795_RS19150 or BN3795_RS18275 or BN3795_RS16170 or BN3795_RS10530 or BN3795_RS11375 or BN3795_RS11930.
- cellobiose + phosphate <-> D-Glucose 1-phosphate + D-glucose in the cytoplasm. cellobiose phosphorylase (EC 2.4.1.20), encoded by BN3795_RS18205 or BN3795_RS10960.
- maltopentaose + phosphate <-> D-Glucose 1-phosphate + Maltotetraose in the cytoplasm. Maltodextrin phosphorylase (maltopentaose) (EC 2.4.1.1), encoded by BN3795_RS23895.
- Maltohexaose + phosphate <-> D-Glucose 1-phosphate + maltopentaose in the cytoplasm. Maltodextrin phosphorylase (maltohexaose) (EC 2.4.1.1), encoded by BN3795_RS23895.
- H2O + Maltotetraose -> D-glucose + maltotriose in the cytoplasm. Maltodextrin glucosidase (maltotetraose) (EC 3.2.1.1), encoded by BN3795_RS09715 or BN3795_RS04220 or BN3795_RS16985.
- Maltose + phosphate <-> beta D-Glucose 1-phosphate + D-glucose in the cytoplasm. Maltose phosphorylase (EC 2.4.1.8), encoded by BN3795_RS23895 or BN3795_RS00270 or BN3795_RS00275 or BN3795_RS23705 or BN3795_RS04990 or BN3795_RS01305.
- phosphate + Trehalose <-> beta D-Glucose 1-phosphate + D-glucose in the cytoplasm. alpha,alpha-Trehalose:orthophosphate beta-D-glucosyltransferase (EC 2.4.1.64), encoded by (BN3795_RS00270 or BN3795_RS00275 or BN3795_RS04990 or BN3795_RS23705 or BN3795_RS01305) and (BN3795_RS00270 or BN3795_RS04990 or BN3795_RS23705).
- Dextrin + 5 H2O -> 6 D-glucose in the cytoplasm. Maltodextrin glucosidase (dextrin) (EC 3.2.1.20), encoded by BN3795_RS09715 or BN3795_RS04220 or BN3795_RS16985.
- H2O + Sucrose 6-phosphate -> D-Fructose + D-Glucose 6-phosphate in the cytoplasm. beta-fructofuranosidase (EC 3.2.1.26), no gene assigned.
- ADP alpha-D-glucoside(2-) -> ADP + Glycogen + H+ in the cytoplasm. glycogen synthase (ADPGlc) (EC 2.4.1.21), encoded by BN3795_RS15780.
- Glycogen + phosphate -> D-Glucose 1-phosphate in the cytoplasm. glycogen phosphorylase, encoded by BN3795_RS23895.
- H2O + Isomaltose, Brachiose -> 2 D-glucose in the cytoplasm. Isomaltose 6-alpha-D-glucanohydrolase (EC 3.2.1.10), encoded by BN3795_RS09715 or BN3795_RS04220 or BN3795_RS16985.
- H2O + Maltose 6-phosphate -> D-Glucose 6-phosphate + D-glucose in the cytoplasm. maltose-6-phosphate hydrolase (EC 3.2.1.122), no gene assigned.
- H2O + maltoheptaose -> D-glucose + Maltohexaose in the cytoplasm. Maltodextrin glucosidase (maltoheptaose) (EC 3.2.1.1), encoded by BN3795_RS09715 or BN3795_RS04220 or BN3795_RS16985.
- Trehalose <-> Maltose in the cytoplasm. maltose trehalose isomerase (EC 5.4.99.16), encoded by BN3795_RS01260.
- H2O + Maltose -> 2 D-glucose in the cytoplasm. Alpha-Glucosidase (EC 3.2.1.20), encoded by BN3795_RS11925.
- Acetyl-CoA + Maltose <-> Acetyl-maltose + CoA in the cytoplasm. maltose O-acetyltransferase (EC 2.3.1.79), encoded by BN3795_RS21125.
- H2O + alpha,alpha-Trehalose 6-phosphate -> D-Glucose 6-phosphate + D-glucose in the cytoplasm. trehalose-6-phosphate hydrolase (EC 3.2.1.93), no gene assigned.

Subsystem: Starch and sucrose metabolism